Membrane bioenergetics in Curvibacter lanceolatus ATCC 14669
Subsystem of EMBL GEMs Curvibacter lanceolatus ATCC 14669, a genome-scale metabolic model of Curvibacter lanceolatus ATCC 14669. It holds 3 reactions and 4 genes.
The model file names no subsystems; reactions are grouped by the subsystem or pathway that their identifiers have in BiGG, VMH, KEGG or MetaCyc, so a group may be only a fragment of its pathway.

1. FMN reductase  NADPH dependent (FMNRy)
   FMN + H+ + Nicotinamide adenine dinucleotide phosphate - reduced → Nicotinamide adenine dinucleotide phosphate + Flavin mononucleotide reduced  (cytosol)
   Genes: WP_019572570.1

2. NADH dehydrogenase  Menaquinone 7  no proton (NADH4)
   H+ + Nicotinamide adenine dinucleotide - reduced + Menaquinone 7 → Nicotinamide adenine dinucleotide + Menaquinol 7  (cytosol)
   Genes: WP_031256171.1

3. Nitrate reductase (NTR3B)
   2 H+ [cytosol] + Nitrate [cytosol] + Menaquinol 7 [cytosol] → H2O [cytosol] + Nitrite [cytosol] + 2 H+ [extracellular space] + Menaquinone 7 [cytosol]
   Genes: WP_019574370.1 and WP_019577593.1